One subsystem of Gut microbiome atlas model msp_0309, a genome-scale metabolic model of unclassified Blautia (metagenomic species pangenome msp_0309): 13 reactions.
The model file names no subsystems; reactions are grouped by the subsystem or pathway that their identifiers have in BiGG, VMH, KEGG or MetaCyc, so a group may be only a fragment of its pathway.

- PPi + AMP + Phosphoenolpyruvate => ATP + Phosphate + Pyruvate + H+ in the cytosol. ATP:pyruvate,orthophosphate phosphotransferase (EC 2.7.9.1), no gene assigned.
- CoA + Pyruvate => Acetyl-CoA + Formate in the cytosol. Acetyl-CoA:formate C-acetyltransferase (EC 2.3.1.54), no gene assigned.
- H2O + Acetyl-CoA => CoA + Acetate + H+ in the cytosol. Acetyl-CoA hydrolase (EC 3.1.2.1), no gene assigned.
- CO2 + Acetate + 2 H+ + Ferrocytochrome b1 => H2O + Pyruvate + Ferricytochrome b1 in the cytosol. Pyruvate:ferricytochrome-b1 oxidoreductase (EC 1.2.2.2), no gene assigned.
- NAD + L-Malate <=> NADH + CO2 + Pyruvate in the cytosol. (S)-Malate:NADP+ oxidoreductase(oxaloacetate-decarboxylating) (EC 1.1.1.38, 1.1.1.39, 1.1.1.40, 4.1.1.3), no gene assigned.
- NADP + L-Malate <=> NADPH + CO2 + Pyruvate in the cytosol. (S)-Malate:NADP+ oxidoreductase(oxaloacetate-decarboxylating) (EC 1.1.1.38, 1.1.1.39, 1.1.1.40, 4.1.1.3), no gene assigned.
- NADH + Pyruvate + H+ => NAD + D-Lactate in the cytosol. (R)-Lactate:NAD+ oxidoreductase (EC 1.1.1.28), no gene assigned.
- 2 Cytochrome c3+ + D-Lactate => Pyruvate + 2 H+ + 2 Cytochrome c2+ in the cytosol. (R)-Lactate:ferricytochrome-c 2-oxidoreductase (EC 1.1.2.4, 1.1.2.5), no gene assigned.
- Oxaloacetate + H+ => CO2 + Pyruvate in the cytosol. Oxaloacetate carboxy-lyase (EC 4.1.1.3), no gene assigned.
- H2O + (R)-S-Lactoylglutathione => GSH + H+ + D-Lactate in the cytosol. S-(2-Hydroxyacyl)glutathione hydrolase (EC 3.1.2.6), no gene assigned.
- Phosphoenolpyruvate + NDP => Pyruvate + NTP in the cytosol. NTP:pyruvate O2-phosphotransferase (EC 2.7.1.40), no gene assigned.
- (R)-S-Lactoylglutathione => GSH + 2-Oxopropanal in the cytosol. (R)-S-Lactoylglutathione methylglyoxal-lyase (isomerizing) (EC 4.4.1.5), no gene assigned.
- NADH + H+ + 2-Oxopropanal => NAD + D-Lactaldehyde in the cytosol. (R)-Lactaldehyde:NAD+ oxidoreductase (EC 1.1.1.78, 1.1.1.79, 1.1.1.21), no gene assigned.

Subsystem: Pyruvate metabolism